L-histidine degradation into L-glutamate in Nocardioides anomalus

Class: Amino-acid degradation. Proteins placed by automatic annotation (unreviewed entries).

Sub-pathway: N-formimidoyl-L-glutamate from L-histidine
Step 1 of 3: histidine ammonia-lyase (EC 4.3.1.3). Genes: hutH (G5V58_24300, A0A6G6WJZ0)
  L-histidine = trans-urocanate + NH4(+) [RHEA:21232]
Step 2 of 3: urocanate hydratase (EC 4.2.1.49). Genes: hutU (G5V58_24305, A0A6G6WJN6)
  4-imidazolone-5-propanoate = trans-urocanate + H2O [RHEA:13101]
Step 3 of 3: imidazolonepropionase (EC 3.5.2.7). Genes: hutI (G5V58_24375, A0A6G6WK45)
  4-imidazolone-5-propanoate + H2O = N-formimidoyl-L-glutamate [RHEA:23660]
